Organism: Equus caballus

Ligands in cell-cell communication lists:
1. TAC1 (Substance P): listed by ConnectomeDB2025; inferred from the human pair; PMID 12548712, 1311270, 8702757, 8985159
2. TAC3: listed by ConnectomeDB2025; inferred from the human pair; PMID 12727971
3. TAC4: listed by ConnectomeDB2025; inferred from the human pair; PMID 11786503

Receptor: TACR1